Pyruvate metabolism - Bordetella flabilis
KEGG pathway bfz00620
Organism: Bordetella flabilis (Prokaryotes > Bacteria > Betaproteobacteria > Bordetella)
Projected from a reference pathway through KEGG orthologs, so not all of it need apply to this organism.
Class: Metabolism > Carbohydrate metabolism

## Pyruvate oxidation, pyruvate => acetyl-CoA (module M00307, complete in this genome)
Step 1: Pyruvate + Thiamin diphosphate => 2-(alpha-Hydroxyethyl)thiamine diphosphate. Pyruvate + Thiamin diphosphate <=> 2-(alpha-Hydroxyethyl)thiamine diphosphate + CO2 (R00014, EC 1.2.4.1). Catalysed by pyruvate dehydrogenase E1 component: BAU07_11455, BAU07_15495.
Step 2: 2-(alpha-Hydroxyethyl)thiamine diphosphate + Enzyme N6-(lipoyl)lysine <=> [Dihydrolipoyllysine-residue acetyltransferase] S-acetyldihydrolipoyllysine + Thiamin diphosphate (R03270, EC 1.2.4.1). Catalysed by pyruvate dehydrogenase E1 component: BAU07_11455, BAU07_15495.
Step 3: [Dihydrolipoyllysine-residue acetyltransferase] S-acetyldihydrolipoyllysine <=> Acetyl-CoA + Enzyme N6-(dihydrolipoyl)lysine. Acetyl-CoA + Enzyme N6-(dihydrolipoyl)lysine <=> CoA + [Dihydrolipoyllysine-residue acetyltransferase] S-acetyldihydrolipoyllysine (R02569, EC 2.3.1.12). Catalysed by pyruvate dehydrogenase E2 component (dihydrolipoyllysine-residue acetyltransferase): BAU07_10880, BAU07_15490.
- Alternative to steps 1-3: Pyruvate => Acetyl-CoA. Pyruvate + CoA + NAD+ <=> Acetyl-CoA + CO2 + NADH + H+ (R00209, EC 1.2.1.104). Catalysed by pyruvate dehydrogenase E1 component: BAU07_11455, BAU07_15495; dihydrolipoyl dehydrogenase: BAU07_08005, BAU07_15485, BAU07_15530; pyruvate dehydrogenase E2 component (dihydrolipoyllysine-residue acetyltransferase): BAU07_10880, BAU07_15490.
Step 4: Enzyme N6-(dihydrolipoyl)lysine <=> Enzyme N6-(lipoyl)lysine. Enzyme N6-(dihydrolipoyl)lysine + NAD+ <=> Enzyme N6-(lipoyl)lysine + NADH + H+ (R07618, EC 1.8.1.4). Catalysed by dihydrolipoyl dehydrogenase: BAU07_08005, BAU07_15485, BAU07_15530.

## CAM (Crassulacean acid metabolism), dark (module M00168, complete in this genome)
Step 1: Phosphoenolpyruvate + CO2 => Oxaloacetate. Orthophosphate + Oxaloacetate <=> H2O + Phosphoenolpyruvate + CO2 (R00345, EC 4.1.1.31). Catalysed by phosphoenolpyruvate carboxylase: BAU07_15755.
Step 2: Oxaloacetate <=> (S)-Malate. (S)-Malate + NAD+ <=> Oxaloacetate + NADH + H+ (R00342, EC 1.1.1.37). Catalysed by malate dehydrogenase: BAU07_07945.

## Further reactions
- (S)-Malate <=> Pyruvate + CO2. (S)-Malate + NADP+ <=> Pyruvate + CO2 + NADPH + H+ (R00216, EC 1.1.1.40). Catalysed by malate dehydrogenase (oxaloacetate-decarboxylating)(NADP+): BAU07_07990, BAU07_21535.
- Acetyl phosphate <=> Acetate. ATP + Acetate <=> ADP + Acetyl phosphate (R00315, EC 2.7.2.1). Catalysed by acetate kinase: BAU07_07065.
- Pyruvate <=> Phosphoenolpyruvate. ATP + Pyruvate + H2O <=> AMP + Phosphoenolpyruvate + Orthophosphate (R00199, EC 2.7.9.2). Catalysed by pyruvate, water dikinase: BAU07_15025.
- Phosphoenolpyruvate => Pyruvate. ATP + Pyruvate <=> ADP + Phosphoenolpyruvate (R00200, EC 2.7.1.40). Catalysed by pyruvate kinase: BAU07_20325.
- Acetyl phosphate => Acetate. Acetyl phosphate + H2O <=> Acetate + Orthophosphate (R00317, EC 3.6.1.7). Catalysed by acylphosphatase: BAU07_00245.
- Acetate <=> Acetyl adenylate. ATP + Acetate <=> Diphosphate + Acetyl adenylate (R00316, EC 6.2.1.1). Catalysed by acetyl-CoA synthetase: BAU07_17935, BAU07_18090.
- Acetyl adenylate <=> Acetyl-CoA. Acetyl adenylate + CoA <=> AMP + Acetyl-CoA (R00236, EC 6.2.1.1). Catalysed by acetyl-CoA synthetase: BAU07_17935, BAU07_18090.
- Acetyl-CoA => Acetoacetyl-CoA. 2 Acetyl-CoA <=> CoA + Acetoacetyl-CoA (R00238, EC 2.3.1.9). Catalysed by acetyl-CoA C-acetyltransferase: BAU07_00385, BAU07_02215, BAU07_02360, BAU07_17795.
- Acetyl-CoA => (S)-Malate. (S)-Malate + CoA <=> Acetyl-CoA + H2O + Glyoxylate (R00472, EC 2.3.3.9). Catalysed by malate synthase: BAU07_17565.
- Pyruvate => Acetate. Pyruvate + Ubiquinone + H2O <=> Acetate + Ubiquinol + CO2 (R03145, EC 1.2.5.1). Catalysed by pyruvate dehydrogenase (quinone): BAU07_08680, BAU07_22390.
- Acetyl-CoA => Malonyl-CoA. ATP + Acetyl-CoA + HCO3- <=> ADP + Orthophosphate + Malonyl-CoA (R00742, EC 6.4.1.2). Catalysed by acetyl-CoA carboxylase, biotin carboxylase subunit: BAU07_22780; acetyl-CoA carboxylase carboxyl transferase subunit alpha: BAU07_19230; acetyl-CoA carboxylase carboxyl transferase subunit beta: BAU07_18320; acetyl-CoA carboxylase biotin carboxyl carrier protein: BAU07_22785.
- Acetyl-CoA => alpha-Isopropylmalate. alpha-Isopropylmalate + CoA <=> Acetyl-CoA + 3-Methyl-2-oxobutanoic acid + H2O (R01213, EC 2.3.3.13). Catalysed by 2-isopropylmalate synthase: BAU07_00520.
- (R)-Lactate => Pyruvate. (R)-Lactate + 2 Ferricytochrome c <=> Pyruvate + 2 Ferrocytochrome c + 2 H+ (R00197, EC 1.1.2.4). Catalysed by D-lactate dehydrogenase (cytochrome): BAU07_09475.
- Phosphoenolpyruvate => Pyruvate. Nucleoside triphosphate + Pyruvate <=> NDP + Phosphoenolpyruvate (R02320, EC 2.7.1.40). Catalysed by pyruvate kinase: BAU07_20325.
- Oxaloacetate <=> Phosphoenolpyruvate. GTP + Oxaloacetate <=> GDP + Phosphoenolpyruvate + CO2 (R00431, EC 4.1.1.32). Catalysed by phosphoenolpyruvate carboxykinase (GTP): BAU07_15885.
- Oxaloacetate <=> Phosphoenolpyruvate. ITP + Oxaloacetate <=> IDP + Phosphoenolpyruvate + CO2 (R00726, EC 4.1.1.32). Catalysed by phosphoenolpyruvate carboxykinase (GTP): BAU07_15885.
- (S)-Malate <=> Fumarate. (S)-Malate <=> Fumarate + H2O (R01082, EC 4.2.1.2). Catalysed by fumarate hydratase, class I: BAU07_18670, BAU07_20270; fumarate hydratase subunit alpha: BAU07_19100; fumarate hydratase, class II: BAU07_20215.
- Fumarate => Succinate. Quinone + Succinate <=> Hydroquinone + Fumarate (R02164, EC 1.3.5.1). Catalysed by succinate dehydrogenase flavoprotein subunit: BAU07_19090; succinate dehydrogenase iron-sulfur subunit: BAU07_19120; succinate dehydrogenase subunit C: BAU07_19115; succinate dehydrogenase subunit D: BAU07_19110.
- Acetaldehyde <=> Acetate. Acetaldehyde + NAD+ + H2O <=> Acetate + NADH + H+ (R00710, EC 1.2.1.3). Catalysed by aldehyde dehydrogenase (NAD+): BAU07_00300.
- Ethanol <=> Acetaldehyde. Ethanol + NAD+ <=> Acetaldehyde + NADH + H+ (R00754, EC 1.1.1.1). Catalysed by S-(hydroxymethyl)glutathione dehydrogenase / alcohol dehydrogenase: BAU07_00780.
- (R)-S-Lactoylglutathione => (R)-Lactate. (R)-S-Lactoylglutathione + H2O <=> Glutathione + (R)-Lactate (R01736, EC 3.1.2.6). Catalysed by hydroxyacylglutathione hydrolase: BAU07_22330.
- (R)-Lactaldehyde <=> Methylglyoxal. (R)-Lactaldehyde + NAD+ <=> Methylglyoxal + NADH + H+ (R02527, EC 1.1.1.79). Catalysed by glyoxylate/hydroxypyruvate reductase: BAU07_05805.
- (R)-S-Lactoylglutathione <=> Methylglyoxal. (R)-S-Lactoylglutathione <=> Glutathione + Methylglyoxal (R02530, EC 4.4.1.5). Catalysed by lactoylglutathione lyase: BAU07_20310.

## Other genes on the map
- lldD (BAU07_01020): alpha-hydroxy-acid oxidizing enzyme [K29125; EC 1.1.5.15]
- BAU07_01060: alpha-hydroxy-acid oxidizing enzyme [K29125; EC 1.1.5.15]
- BAU07_01160: alpha-hydroxy-acid oxidizing enzyme [K29125; EC 1.1.5.15]
- lldD (BAU07_14550): alpha-hydroxy-acid oxidizing enzyme [K29125; EC 1.1.5.15]
- BAU07_17205: alpha-hydroxy-acid oxidizing enzyme [K29125; EC 1.1.5.15]
- BAU07_07010: hydrolase [K29029; EC 5.3.2.2]
- BAU07_16250: hypothetical protein [K29029; EC 5.3.2.2]

## Modules complete in this genome
- CAM (Crassulacean acid metabolism), dark (M00168)
- Pyruvate oxidation, pyruvate => acetyl-CoA (M00307)
